One subsystem of EMBL GEMs Nocardioides luteus BAFB, a genome-scale metabolic model of Nocardioides luteus BAFB: 116 reactions and 105 genes.
The model file names no subsystems; reactions are grouped by the subsystem or pathway that their identifiers have in BiGG, VMH, KEGG or MetaCyc, so a group may be only a fragment of its pathway.

1. S-Propane-1,2-diol facilitated transport
   (S)-Propane-1,2-diol [extracellular space] <-> (S)-Propane-1,2-diol [cytosol]
   Genes: WP_045549226.1

2. 2-dehydro-D-gluconate reductase (NADH)
   H+ + NADH + 2-Dehydro-D-gluconate -> D-Gluconate + NAD+  (cytosol)
   Genes: WP_084101176.1

3. 5-dehydro-D-gluconate reductase, EC 1.1.1.69
   5-Dehydro-D-gluconate + H+ + NADPH <-> D-Gluconate + NADP+  (cytosol)
   Genes: WP_045549119.1 or WP_045552049.1

4. Gluconokinase, EC 2.7.1.12
   ATP + D-Gluconate -> 6-Phospho-D-gluconate + ADP + H+  (cytosol)
   Genes: WP_045550467.1 or WP_045550626.1

5. 2-dehydro-D-gluconate reductase (NADPH), EC 1.1.1.215
   H+ + NADPH + 2-Dehydro-D-gluconate -> D-Gluconate + NADP+  (cytosol)
   Genes: WP_084101176.1

6. 3-hydroxycinnamate hydroxylase, EC 1.14.13.127
   3-hydroxycinnamic acid + H+ + NADH + O2 -> 2,3-dihydroxicinnamic acid + H2O + NAD+  (cytosol)
   Genes: WP_045548624.1

7. 2,3-dihydroxycinnamate 1,2-dioxygenase, EC 1.13.11.16
   2,3-dihydroxicinnamic acid + O2 -> H+ + 2-hydroxy-6-ketononatrienedioate  (cytosol)

8. 2-hydroxy-6-ketononotrienedioate hydrolase, EC 3.7.1.14
   H2O + 2-hydroxy-6-ketononatrienedioate -> Fumarate + H+ + 2-Oxopent-4-enoate  (cytosol)
   Genes: WP_045551489.1

9. 2-oxopent-4-enoate hydratase, EC 4.2.1.80
   H2O + 2-Oxopent-4-enoate -> 4-Hydroxy-2-oxopentanoate  (cytosol)
   Genes: WP_045548326.1 or WP_045548857.1

10. 4-hydroxy-2-oxopentanoate aldolase, EC 4.1.3.39
   4-Hydroxy-2-oxopentanoate -> Acetaldehyde + Pyruvate  (cytosol)
   Genes: WP_045548859.1

11. Aldehyde dehydrogenase (acetaldehyde, NAD), EC 1.2.1.5
   Acetaldehyde + H2O + NAD+ -> Acetate + 2 H+ + NADH  (cytosol)
   Genes: WP_045547907.1 or WP_045548134.1 or WP_045551375.1 or WP_052693504.1 or WP_052693972.1

12. Aldehyde dehydrogenase (acetaldehyde, NADP), EC 1.2.1.5
   Acetaldehyde + H2O + NADP+ -> Acetate + 2 H+ + NADPH  (cytosol)
   Genes: WP_045548134.1

13. Methylisocitrate lyase, EC 4.1.3.30
   Methylisocitrate <-> Pyruvate + Succinate  (cytosol)
   Genes: WP_045548662.1

14. 3-oxoacid CoA-transferase (Succinyl-CoA: 3-methylbutanoate)
   Succinyl-CoA + 3-Methylbutanoic acid <-> Succinate + Isovaleryl-CoA  (cytosol)

15. 4-methyl-2-oxopentaoate dehydrogenase (ferredoxin)
   4-Methyl-2-oxopentanoate + CoA + Ferredoxin (oxidized form 4:2) <-> CO2 + H+ + Isovaleryl-CoA + Ferredoxin (reduced form 4:2)  (cytosol)

16. 3-methyl-2-oxopentanoate dehydrogenase (ferredoxin)
   (S)-3-Methyl-2-oxopentanoate + CoA + Ferredoxin (oxidized form 4:2) <-> CO2 + H+ + 2-Methylbutanoyl-CoA + Ferredoxin (reduced form 4:2)  (cytosol)

17. Propanoyl-CoA: succinate CoA-transferase, EC 2.8.3.1
   Propanoyl-CoA + Succinate -> Propionate (n-C3:0) + Succinyl-CoA  (cytosol)
   Genes: WP_045549406.1

18. Acetate-CoA ligase (ADP-forming), EC 6.2.1.13
   ATP + CoA + Propionate (n-C3:0) -> ADP + Phosphate + Propanoyl-CoA  (cytosol)
   Genes: WP_045547112.1

19. 2-methylcitrate synthase, EC 2.3.3.5
   H2O + Oxaloacetate + Propanoyl-CoA -> 2-Methylcitrate + CoA + H+  (cytosol)
   Genes: WP_084101129.1

20. 2-methylcitrate dehydratase, EC 4.2.1.79
   2-Methylcitrate -> Cis-2-Methylaconitate + H2O  (cytosol)

21. 2-methylisocitrate dehydratase, EC 4.2.1.99
   Cis-2-Methylaconitate + H2O <-> Methylisocitrate  (cytosol)
   Genes: WP_045547243.1

22. Methylmalonyl-CoA mutase
   Succinyl-CoA -> (S)-Methylmalonyl-CoA  (cytosol)
   Genes: WP_045547383.1

23. Methylmalonyl-CoA decarboxylase, EC 4.1.1.9
   H+ + (S)-Methylmalonyl-CoA -> CO2 + Propanoyl-CoA  (cytosol)

24. Methylmalonyl-CoA epimerase, EC 5.1.99.1
   (R)-Methylmalonyl-CoA <-> (S)-Methylmalonyl-CoA  (cytosol)
   Genes: WP_045546999.1 or WP_045547402.1

25. Methylmalonyl-CoA mutase, EC 5.4.99.2
   Succinyl-CoA -> (R)-Methylmalonyl-CoA  (cytosol)
   Genes: WP_045547383.1 or (WP_045548587.1 and WP_045548588.1)

26. 3-(3-hydroxy-phenyl)propionate hydroxylase, EC 1.14.13.127
   3-(3-hydroxy-phenyl)propionate + H+ + NADH + O2 -> 3-(2,3-Dihydroxyphenyl)propanoate + H2O + NAD+  (cytosol)
   Genes: WP_045548624.1

27. 2,3-dihydroxypheylpropionate 1,2-dioxygenase, EC 1.13.11.16
   3-(2,3-Dihydroxyphenyl)propanoate + O2 -> H+ + 2-Hydroxy-6-oxonona-2,4-diene-1,9-dioate  (cytosol)

28. 2-hydroxy-6-ketonona-2,4-dienedioic acid hydrolase, EC 3.7.1.14
   H2O + 2-Hydroxy-6-oxonona-2,4-diene-1,9-dioate -> H+ + 2-Oxopent-4-enoate + Succinate  (cytosol)
   Genes: WP_045551489.1

29. Arbutin 6-phosphate glucohydrolase, EC 3.2.1.86
   Arbutin 6-phosphate + H2O -> D-Glucose 6-phosphate + Hydroquinone  (cytosol)
   Genes: WP_045549846.1

30. Phosphoglucomutase, EC 5.4.2.5
   D-Glucose 1-phosphate <-> D-Glucose 6-phosphate  (cytosol)
   Genes: WP_045547701.1 or WP_045549557.1 or WP_045550993.1

31. Alpha,alpha-trehalose-phosphate synthase (UDP-forming), EC 2.4.1.15
   D-Glucose 6-phosphate + UDPglucose -> H+ + Alpha,alpha'-Trehalose 6-phosphate + UDP  (cytosol)
   Genes: WP_045549882.1

32. Trehalose-6-phosphate hydrolase, EC 3.2.1.93
   H2O + Alpha,alpha'-Trehalose 6-phosphate -> D-Glucose 6-phosphate + D-Glucose  (cytosol)
   Genes: WP_045550584.1 or WP_071326858.1

33. Xylose isomerase, EC 5.3.1.5
   D-Glucose <-> D-Fructose  (cytosol)
   Genes: WP_045552148.1

34. Hexokinase (D-fructose:ATP), EC 2.7.1.4
   ATP + D-Fructose -> ADP + D-Fructose 6-phosphate + H+  (cytosol)
   Genes: WP_045549264.1 or WP_071327246.1 or WP_084101510.1

35. D-fructose 6-phosphate phosphatase
   D-Fructose 6-phosphate + H2O -> D-Fructose + Phosphate  (cytosol)
   Genes: WP_045548253.1

36. Mannose-6-phosphate isomerase, EC 5.3.1.8
   D-Mannose 6-phosphate <-> D-Fructose 6-phosphate  (cytosol)
   Genes: WP_008360694.1

37. N-Acetylneuraminate lyase, EC 4.1.3.3
   N-Acetylneuraminate -> N-Acetyl-D-mannosamine + Pyruvate  (cytosol)

38. N-acetyl-D-mannosamine kinase, EC 2.7.1.60
   N-Acetyl-D-mannosamine + ATP -> N-Acetyl-D-mannosamine 6-phosphate + ADP + H+  (cytosol)
   Genes: WP_071326852.1

39. N-acetylmannosamine 6-phosphate epimerase, EC 5.1.3.9
   N-Acetyl-D-mannosamine 6-phosphate <-> N-Acetyl-D-glucosamine 6-phosphate  (cytosol)

40. N-acetylglucosamine-6-phosphate deacetylase, EC 3.5.1.25
   N-Acetyl-D-glucosamine 6-phosphate + H2O -> Acetate + D-Glucosamine 6-phosphate  (cytosol)
   Genes: WP_045546727.1

41. Glucosamine-6-phosphate deaminase, EC 3.5.99.6
   D-Glucosamine 6-phosphate + H2O -> D-Fructose 6-phosphate + Ammonium  (cytosol)
   Genes: WP_045551918.1

42. Alcohol dehydrogenase (methanol), EC 1.1.1.244
   Methanol + NAD+ <-> Formaldehyde + H+ + NADH  (cytosol)
   Genes: WP_045548132.1

43. Alcohol dehydrogenase (glycerol), EC 1.1.1.72
   D-Glyceraldehyde + H+ + NADH <-> Glycerol + NAD+  (cytosol)
   Genes: WP_045548126.1 or WP_045549539.1

44. Glycerol kinase, EC 2.7.1.30
   ATP + Glycerol -> ADP + Glycerol 3-phosphate + H+  (cytosol)
   Genes: WP_045549225.1 or WP_045551033.1 or WP_071327365.1

45. Glycerol-3-phosphatase, EC 3.1.3.21
   Glycerol 3-phosphate + H2O -> Glycerol + Phosphate  (cytosol)
   Genes: WP_045548253.1

46. Alcohol dehydrogenase (butanol), EC 1.1.1, 1.1.1.-
   NAD+ + Butanol <-> Butanal + H+ + NADH  (cytosol)
   Genes: WP_045548126.1 or WP_045548132.1

47. Aldehyde dehydrogenase (butanal, NAD)
   Butanal + H2O + NAD+ -> Butyrate (n-C4:0) + 2 H+ + NADH  (cytosol)
   Genes: WP_045547907.1

48. Acetyl-CoA:butyrate-CoA transferase, EC 2.8.3.8
   Acetyl-CoA + Butyrate (n-C4:0) -> Acetate + Butanoyl-CoA  (cytosol)
   Genes: WP_045549176.1 and WP_045552026.1

49. Aldehyde dehydrogenase (phenylacetaldehyde, NAD), EC 1.2.1.5
   H2O + NAD+ + Phenylacetaldehyde <-> 2 H+ + NADH + Phenylacetic acid  (cytosol)
   Genes: WP_045550521.1

50. Aldehyde dehydrogenase (propanal, NADP)
   H2O + NADP+ + Propanal -> 2 H+ + NADPH + Propionate (n-C3:0)  (cytosol)
   Genes: WP_045548134.1

51. Allantoate amidohydrolase, EC 3.5.3.9
   Allantoate + 2 H+ + 2 H2O -> CO2 + 2 Ammonium + (-)-Ureidoglycolate  (cytosol)
   Genes: WP_045548888.1

52. L-arabinose isomerase, EC 5.3.1.4
   L-Arabinose <-> L-Ribulose  (cytosol)
   Genes: WP_045550730.1

53. L-ribulokinase (L-ribulose), EC 2.7.1.16
   ATP + L-Ribulose -> ADP + H+ + L-Ribulose 5-phosphate  (cytosol)
   Genes: WP_045550728.1 or WP_045552016.1

54. L-ribulose-phosphate 4-epimerase, EC 5.1.3.4
   L-Ribulose 5-phosphate <-> D-Xylulose 5-phosphate  (cytosol)
   Genes: WP_045550729.1

55. Arginine deiminase, EC 3.5.3.6
   L-Arginine + H2O -> L-Citrulline + Ammonium  (cytosol)
   Genes: WP_045547435.1 or WP_045551272.1 or WP_045551780.1

56. 6-phospho-beta-glucosidase
   H2O + 6pgg c -> D-Glucose 6-phosphate + D-Glucose  (cytosol)
   Genes: WP_045549846.1

57. 3,5-cyclic-nucleotide phosphodiesterase
   H2O + Cyclic diguanosine monophosphate -> H+ + 5-Phosphoguanylyl(3->5)guanosine  (cytosol)
   Genes: WP_045547321.1 or WP_045551155.1

58. Cytidine hydrolase, EC 3.2.2.8
   Cytidine + H2O -> Cytosine + D-Ribose  (cytosol)
   Genes: WP_045549645.1

59. Ribokinase, EC 2.7.1.15
   ATP + D-Ribose -> ADP + H+ + Alpha-D-Ribose 5-phosphate  (cytosol)
   Genes: WP_045548260.1 or WP_045548427.1 or WP_045549866.1 or WP_084101510.1

60. Ribose 5-phosphate phosphatase
   H2O + Alpha-D-Ribose 5-phosphate -> Phosphate + D-Ribose  (cytosol)
   Genes: WP_045548253.1

61. D(-)-tartrate dehydratase, EC 4.2.1.81
   D-tartrate -> H2O + Oxaloacetate  (cytosol)
   Genes: WP_045549538.1

62. Beta-fructofuranosidase, EC 3.2.1.26
   H2O + Sucrose 6-phosphate -> D-Fructose + D-Glucose 6-phosphate  (cytosol)
   Genes: WP_045549953.1

63. Fructose-1-phosphate kinase, EC 2.7.1.56
   ATP + D-Fructose 1-phosphate -> ADP + D-Fructose 1,6-bisphosphate + H+  (cytosol)
   Genes: WP_071326979.1

64. A-galactosidase (melibiose), EC 3.2.1.22
   H2O + Melibiose -> D-Galactose + D-Glucose  (cytosol)
   Genes: WP_045546867.1 or WP_045551835.1

65. Galactokinase, EC 2.7.1.6
   ATP + D-Galactose <-> ADP + Alpha-D-Galactose 1-phosphate + H+  (cytosol)
   Genes: WP_071327206.1

66. Glucarate dehydratase, EC 4.2.1.40
   D-Glucarate -> 5-Dehydro-4-deoxy-D-glucarate + H2O  (cytosol)
   Genes: WP_045550689.1 or WP_045552102.1

67. 5-dehydro-4-deoxyglucarate aldolase, EC 4.1.2.20
   5-Dehydro-4-deoxy-D-glucarate -> 2-Hydroxy-3-oxopropanoate + Pyruvate  (cytosol)

68. Hydroxypyruvate isomerase, EC 5.3.1.22
   Hydroxypyruvate <-> 2-Hydroxy-3-oxopropanoate  (cytosol)
   Genes: WP_045551841.1

69. Tartronate semialdehyde reductase, EC 1.1.1.60
   2-Hydroxy-3-oxopropanoate + H+ + NADH <-> (R)-Glycerate + NAD+  (cytosol)
   Genes: WP_045551842.1

70. Glucuronate isomerase (D-glucuronate), EC 5.3.1.12
   D-Glucuronate <-> D-Fructuronate  (cytosol)

71. Mannonate oxidoreductase, EC 1.1.1.57
   D-Mannonate + NAD+ <-> D-Fructuronate + H+ + NADH  (cytosol)
   Genes: WP_045550843.1

72. Hydroxypyruvate reductase (NADH), EC 1.1.1.81
   H+ + Hydroxypyruvate + NADH -> (R)-Glycerate + NAD+  (cytosol)
   Genes: WP_045547783.1 or WP_084101176.1

73. Hydroxypyruvate reductase (NADPH), EC 1.1.1.81
   H+ + Hydroxypyruvate + NADPH -> (R)-Glycerate + NADP+  (cytosol)
   Genes: WP_084101176.1

74. L-idonate 5-dehydrogenase, EC 1.1.1.366
   5-Dehydro-D-gluconate + H+ + NADH <-> L-Idonate + NAD+  (cytosol)
   Genes: WP_045550774.1

75. L-indonate 5-dehydrogenase (NADP), EC 1.1.1.264
   5-Dehydro-D-gluconate + H+ + NADPH -> L-Idonate + NADP+  (cytosol)
   Genes: WP_045550774.1

76. Ketoinositol reductase
   Myo-Inositol + NADP+ <-> H+ + NADPH + 2-Inosose  (cytosol)
   Genes: WP_045551666.1

77. B-galactosidase, EC 3.2.1.23
   H2O + Lactose -> D-Galactose + D-Glucose  (cytosol)
   Genes: WP_045546866.1 or WP_045547086.1

78. B-galactosidase, EC 3.2.1.23
   H2O + Lactose -> D-Galactose + D-Glucose  (periplasm)
   Genes: WP_045551706.1

79. Maltodextrin glucosidase (maltoheptaose), EC 3.2.1.20
   H2O + Maltoheptaose -> D-Glucose + Maltohexaose  (cytosol)
   Genes: WP_045551835.1 or WP_071326858.1

80. Maltodextrin glucosidase (maltohexaose), EC 3.2.1.20
   H2O + Maltohexaose -> D-Glucose + Maltopentaose  (cytosol)
   Genes: WP_045551835.1 or WP_071326858.1

81. Maltodextrin glucosidase (maltopentaose), EC 3.2.1.74
   H2O + Maltopentaose -> D-Glucose + Maltotetraose  (cytosol)
   Genes: WP_045551835.1 or WP_071326858.1

82. Maltodextrin glucosidase (maltotetraose)
   H2O + Maltotetraose -> D-Glucose + Maltotriose  (cytosol)
   Genes: WP_045551835.1 or WP_071326858.1

83. Maltodextrin glucosidase (maltotriose), EC 3.2.1.20
   H2O + Maltotriose -> D-Glucose + Maltose  (cytosol)
   Genes: WP_045551835.1 or WP_071326858.1

84. Maltose trehalose isomerase, EC 5.4.99.16
   Trehalose <-> Maltose  (cytosol)

85. D-mannonate hydrolyase, EC 4.2.1.8
   D-Mannonate -> 2-Dehydro-3-deoxy-D-gluconate + H2O  (cytosol)

86. 2-dehydro-3-deoxygluconokinase, EC 2.7.1.45
   2-Dehydro-3-deoxy-D-gluconate + ATP -> 2-Dehydro-3-deoxy-D-gluconate 6-phosphate + ADP + H+  (cytosol)
   Genes: WP_045551289.1

87. Ring 1,2-phenylacetyl-CoA epoxidase (NADPH)
   H+ + NADPH + O2 + Phenylacetyl-CoA -> H2O + NADP+ + Ring 1,2-epoxyphenylacetyl-CoA  (cytosol)

88. Ring 1,2-epoxyphenylacetyl-CoA isomerase (oxepin-CoA forming)
   Ring 1,2-epoxyphenylacetyl-CoA <-> 2-oxepin-2(3H)-ylideneacetyl-CoA  (cytosol)
   Genes: WP_045550740.1

89. Oxepin-CoA hydrolase/ 3-oxo-5,6-dehydrosuberyl-CoA semialdehyde dehydrogenase (NADP+)
   2-oxepin-2(3H)-ylideneacetyl-CoA + 2 H2O + NADP+ -> 3-oxo-5,6-dehydrosuberyl-CoA + 2 H+ + NADPH  (cytosol)

90. 3-oxo-5,6-dehydrosuberyl-CoA thiolase, EC 2.3.1.223
   3-oxo-5,6-dehydrosuberyl-CoA + CoA -> 2,3-dehydroadipyl-CoA + Acetyl-CoA  (cytosol)
   Genes: WP_045548218.1 and WP_045550740.1

91. 2,3-dehydroadipyl-CoA hydratase, EC 4.2.1.17
   2,3-dehydroadipyl-CoA + H2O <-> (3S)-3-Hydroxyadipyl-CoA  (cytosol)
   Genes: WP_045550611.1

92. 3-hydroxyadipyl-CoA dehydrogenase (NAD+), EC 1.1.1.35
   (3S)-3-Hydroxyadipyl-CoA + NAD+ <-> H+ + NADH + 3-Oxoadipyl-CoA  (cytosol)
   Genes: WP_045547911.1

93. Acetyl-CoA:hexanoate-CoA transferase, EC 2.8.3.8
   Acetyl-CoA + Hexanoate (n-C6:0) -> Acetate + Hexanoyl-CoA (n-C6:0CoA)  (cytosol)
   Genes: WP_045549176.1 and WP_045552026.1

94. Phosphoglycolate phosphatase, EC 3.1.3.18
   2-Phosphoglycolate + H2O -> Glycolate + Phosphate  (cytosol)
   Genes: WP_045549107.1 or WP_045549557.1 or WP_045550993.1

95. Glycolate oxidase
   Glycolate + Ubiquinone-8 -> Glyoxylate + Ubiquinol-8  (cytosol)
   Genes: WP_045549769.1

96. Glycolate oxidase
   Glycolate + Menaquinone 8 -> Glyoxylate + Menaquinol 8  (cytosol)
   Genes: WP_045549769.1

97. Glycolate oxidase
   2-Demethylmenaquinone 8 + Glycolate -> 2-Demethylmenaquinol 8 + Glyoxylate  (cytosol)
   Genes: WP_045549769.1

98. Phosphomannomutase, EC 5.4.2.8
   D-Mannose 1-phosphate <-> D-Mannose 6-phosphate  (cytosol)
   Genes: WP_045548573.1 or WP_045551551.1 or WP_045552121.1

99. Mannose 6-phosphate phosphatase
   H2O + D-Mannose 6-phosphate -> D-Mannose + Phosphate  (cytosol)
   Genes: WP_045548253.1 or WP_045549944.1

100. Hexokinase (D-mannose:ATP), EC 2.7.1.7
   ATP + D-Mannose -> ADP + H+ + D-Mannose 6-phosphate  (cytosol)
   Genes: WP_071327246.1

101. Phosphopentomutase 2 (deoxyribose), EC 5.4.2.7
   2-Deoxy-D-ribose 1-phosphate <-> 2-Deoxy-D-ribose 5-phosphate  (cytosol)

102. Deoxyribose-phosphate aldolase, EC 4.1.2.4
   2-Deoxy-D-ribose 5-phosphate -> Acetaldehyde + Glyceraldehyde 3-phosphate  (cytosol)
   Genes: WP_045548575.1

103. L-rhamnose isomerase, EC 5.3.1.14
   L-Rhamnose <-> L-Rhamnulose  (cytosol)
   Genes: WP_045551692.1

104. Rhamnulokinase, EC 2.7.1.5
   ATP + L-Rhamnulose -> ADP + H+ + L-Rhamnulose 1-phosphate  (cytosol)
   Genes: WP_071327317.1

105. Rhamnulose-1-phosphate aldolase, EC 4.1.2.19
   L-Rhamnulose 1-phosphate <-> Dihydroxyacetone phosphate + L-Lactaldehyde  (cytosol)

106. Lactaldehyde dehydrogenase, EC 1.2.1.22
   H2O + L-Lactaldehyde + NAD+ -> 2 H+ + L-Lactate + NADH  (cytosol)
   Genes: WP_045547907.1 or WP_045548134.1 or WP_045549539.1

107. Sucrose hydrolyzing enzyme, EC 3.2.1.48
   H2O + Sucrose -> D-Fructose + D-Glucose  (cytosol)
   Genes: WP_045549953.1 or WP_071326858.1

108. Taurine dioxygenase, EC 1.14.11.17
   2-Oxoglutarate + O2 + Taurine -> Aminoacetaldehyde + CO2 + H+ + Sulfite + Succinate  (cytosol)
   Genes: WP_045551593.1 or WP_084100754.1

109. UDPglucose 4-epimerase, EC 5.1.3.2
   UDPglucose <-> UDPgalactose  (cytosol)
   Genes: WP_045547631.1 or WP_045547672.1 or WP_045548442.1 or WP_045550191.1 or WP_045551824.1

110. Uridine hydrolase, EC 3.2.2.3
   H2O + Uridine -> D-Ribose + Uracil  (cytosol)
   Genes: WP_045549645.1

111. Xylose isomerase, EC 5.3.1.5
   D-Xylose <-> D-Xylulose  (cytosol)
   Genes: WP_045552148.1

112. Xylulokinase, EC 2.7.1.17
   ATP + D-Xylulose -> ADP + H+ + D-Xylulose 5-phosphate  (cytosol)
   Genes: WP_071327217.1

113. L-xylulokinase, EC 2.7.1.53
   ATP + L-Xylulose -> ADP + H+ + L-Xylulose 5-phosphate  (cytosol)

114. L-xylulose 5-phosphate 3-epimerase, EC 5.1.3.22
   L-Xylulose 5-phosphate -> L-Ribulose 5-phosphate  (cytosol)
   Genes: WP_045550729.1

115. Formyl-CoA Transferase, EC 2.8.3.16
   Formyl-CoA + Oxalate <-> Formate + Oxalyl-CoA  (cytosol)
   Genes: WP_071327148.1

116. Oxalyl-CoA decarboxylase, EC 4.1.1.8
   H+ + Oxalyl-CoA -> CO2 + Formyl-CoA  (cytosol)

Subsystem: Alternate Carbon Metabolism